# KEGG_UDP-N-ACETYLGLUCOSAMINE--DOLICHYL-PHOSPHATE_N-ACETYLGLUCOSAMINEPHOSPHOTRANSFERASE

Organism: Populus trichocarpa
Source: PlantGSEA

UDP-N-acetylglucosamine--dolichyl-phosphate N-acetylglucosaminephosphotransferase

Genes (2):
- Potri.016G042100
- Potri.006G045700
